# Protein biosynthesis > organelle machinery > mitochondrial ribosome biogenesis > large ribosomal subunit proteome > component bL9m

Organism: Cucumis sativus
Source: MapMan bin assignment (MapMan store resource 536)

Genes assigned to this bin (1):
- csav3_3g019750

Identifier: 17.6.1.2.7
Parent bin: Protein biosynthesis > organelle machinery > mitochondrial ribosome biogenesis > large ribosomal subunit proteome
